One subsystem of AGORA2 Pseudomonas mendocina NEB698, a genome-scale metabolic model of Pseudomonas mendocina NEB698, version 2.01: 11 reactions and 13 genes.
Reactions are grouped by the subsystem they have in other AGORA2 strains.

- 3-methyl-2-oxobutanoate + H2O + 5,10-Methylenetetrahydrofolate → 2-Dehydropantoate + 5,6,7,8-Tetrahydrofolate in the cytoplasm. 3-methyl-2-oxobutanoate hydroxymethyltransferase (EC 2.1.2.11), encoded by C7A17_RS05270.
- 2-Dehydropantoate + H+ + NADPH ⇌ NADP+ + (R)-Pantoate in the cytoplasm. 2 dehydropantoate 2 reductase (EC 1.1.1.169), encoded by C7A17_RS05135 or C7A17_RS14665 or C7A17_RS15955 or C7A17_RS22150.
- beta-alanine + ATP + (R)-Pantoate → AMP + H+ + (R)-Pantothenate + Diphosphate in the cytoplasm. pantothenate synthase (EC 6.3.2.1), encoded by C7A17_RS05275.
- ATP + (R)-Pantothenate → D-4-Phosphopantothenate + ADP + H+ in the cytoplasm. Pantothenate Kinase (EC 2.7.1.33), encoded by C7A17_RS14130.
- D-4-Phosphopantothenate + ATP + L-cysteine → N-((R)-4-Phosphopantothenoyl)-L-cysteine + AMP + H+ + Diphosphate in the cytoplasm. Phosphopantothenate-Cysteine Ligase (EC 6.3.2.-, 6.3.2.5), encoded by C7A17_RS11815.
- N-((R)-4-Phosphopantothenoyl)-L-cysteine + H+ → CO2 + Pantetheine 4-phosphate in the cytoplasm. Phosphopantothenoylcysteine Decarboxylase (EC 4.1.1.36), encoded by C7A17_RS11815 and C7A17_RS11815.
- ATP + H+ + Pantetheine 4-phosphate → Dephospho-CoA + Diphosphate in the cytoplasm. Phosphopantetheine Adenylyltransferase (Ec 2.7.7.3), encoded by C7A17_RS13125 or C7A17_RS13120.
- ATP + Dephospho-CoA → ADP + CoA + H+ in the cytoplasm. Dephospho Coenzyme A Kinase (EC 2.7.1.24), encoded by C7A17_RS06195.
- D-4-Phosphopantothenate + CTP + L-cysteine → N-((R)-4-Phosphopantothenoyl)-L-cysteine + CMP + H+ + Diphosphate in the cytoplasm. (R)-4-Phosphopantothenate:L-Cysteine Ligase Ec:6.3.2.5, encoded by C7A17_RS11815.
- apoprotein + CoA → acyl carrier protein + H+ + adenosine 3,5-bismonophosphate(4-) in the cytoplasm. acyl-carrier protein synthase (EC 2.7.8.7), encoded by C7A17_RS19260.
- acyl carrier protein + H2O → apoprotein + H+ + Pantetheine 4-phosphate in the cytoplasm. [acyl-carrier-protein] phosphodiesterase (EC 3.1.4.14), encoded by C7A17_RS17275.

Subsystem: CoA synthesis